Organism: Oropetium thomaeum
Source: MapMan bin assignment (PLAZA 5.0)

Genes assigned to this bin (1):
- Ot_Chr5_g05141

MapMan bin: Amino acid metabolism > biosynthesis > glutamate family > histidine > phosphoribosyl-formimino-AICAR-phosphate isomerase
Identifier: 4.1.1.2.4
Parent bin: Amino acid metabolism > biosynthesis > glutamate family > histidine
